L-arginine degradation via ADI pathway in Sinorhizobium americanum

Class: Amino-acid degradation. Proteins placed by automatic annotation (unreviewed entries).

Sub-pathway: carbamoyl phosphate from L-arginine
Step 1 of 2: arginine deiminase (EC 3.5.3.6). Genes: arcA (SAMCFNEI73_Ch3232, A0A1L3LQY8)
  L-arginine + H2O = L-citrulline + NH4(+) [RHEA:19597]
